AGORA2 Fournierella massiliensis DSM 100451: Cholesterol metabolism
Organism: Fournierella massiliensis DSM 100451
3 reactions and 2 genes.

reaction | equation | compartment | EC | gene rule | PMID
DMATT: Dimethylallyltranstransferase | Dimethylallyl diphosphate + Isopentenyl diphosphate -> Geranyl diphosphate + Diphosphate | cytosol | 2.5.1.1 | - | -
GRTT: Geranyltranstransferase | Geranyl diphosphate + Isopentenyl diphosphate -> Farnesyl diphosphate + Diphosphate | cytosol | 2.5.1.10 | BN3267_RS02370 | -
FT: Farnesyltranstransferase (Trans, Trans, Cis-Geranylgeranyl Diphosphate-Generating) | Farnesyl diphosphate + Isopentenyl diphosphate -> Diphosphate + trans,trans,cis-Geranylgeranyl diphosphate | cytosol | 2.5.1.- | BN3267_RS02005 | -

Genes: BN3267_RS02005, BN3267_RS02370